Entner-Doudoroff pathway in Salaquimonas pukyongi RR3-28

Genome GCF_001953055.1 (Alphaproteobacteria); 1 of 1 orthologous groups present.

- Eda, 2-keto-3-deoxy-6-phosphogluconate aldolase (COG0800; EC 4.1.2.14): BVL55_RS13850 (WP_075997400.1, 211 aa)
  2-dehydro-3-deoxy-6-phospho-D-gluconate = D-glyceraldehyde 3-phosphate + pyruvate
